Cell wall organisation > cutin and suberin > cuticular lipid formation > alkane-forming pathway
Dioscorea dumetorum, MapMan bin assignment (PLAZA 5.0)

Identifier: 21.9.1.7
Parent bin: Cell wall organisation > cutin and suberin > cuticular lipid formation
Child terms with annotated genes: Cell wall organisation > cutin and suberin > cuticular lipid formation > alkane-forming pathway > CER1-CER3 alkane-forming complex (17)

Cell wall organisation > cutin and suberin > cuticular lipid formation > alkane-forming pathway > CER1-CER3 alkane-forming complex (17):
DDU710G0002, DDU411G0025, DDU637G0051, DDU886G0005, DDU274G0501, DDU704G0005, DDU413G0023, DDU689G0506, DDU640G0023, DDU638G0003, DDU500G0400, DDU430G0146, DDU739G0374, DDU407G0292, DDU556G0165, DDU556G0234, DDU170G0041
